Organism: Dromas ardeola. Proteins placed by automatic annotation (unreviewed entries).

Sub-pathway: (S)-lactate from pyruvate
Step 1 of 1: L-lactate dehydrogenase (EC 1.1.1.27). Genes: Ldha (DROARD_R05362, A0A7K5X1D3), Ldhb (DROARD_R06252, A0A7K5XBV3)
  (S)-lactate + NAD(+) = pyruvate + NADH + H(+) [RHEA:23444]

Pathway: pyruvate fermentation to lactate (fermentation) in Dromas ardeola.
